A KEGG organism pathway
Organism: Myroides odoratimimus (Prokaryotes > Bacteria > Bacteroidota > Myroides)
Genes are placed on KEGG's reference pathway by orthology. The organism may not use every step.

Genes:
  AS202_15840: aspartate racemase [K01779; EC 5.1.1.13]

This pathway is Nonribosomal peptide structures - Myroides odoratimimus.
KEGG pathway mod01054
Class: Metabolism > Metabolism of terpenoids and polyketides
